MapMan bin: Protein biosynthesis > ribosome biogenesis > large ribosomal subunit (LSU) > LSU processome > pre-60S ribosomal subunit nuclear export > NOC export complexes
Species: Triticum turgidum
Database: MapMan bin assignment (PLAZA 5.0)
Identifier: 17.1.2.2.2.1
Parent bin: Protein biosynthesis > ribosome biogenesis > large ribosomal subunit (LSU) > LSU processome > pre-60S ribosomal subunit nuclear export
Child terms with annotated genes: Protein biosynthesis > ribosome biogenesis > large ribosomal subunit (LSU) > LSU processome > pre-60S ribosomal subunit nuclear export > NOC export complexes > component NOC1/SWA2 (2); Protein biosynthesis > ribosome biogenesis > large ribosomal subunit (LSU) > LSU processome > pre-60S ribosomal subunit nuclear export > NOC export complexes > component NOC2 (4); Protein biosynthesis > ribosome biogenesis > large ribosomal subunit (LSU) > LSU processome > pre-60S ribosomal subunit nuclear export > NOC export complexes > component NOC3 (4)

Protein biosynthesis > ribosome biogenesis > large ribosomal subunit (LSU) > LSU processome > pre-60S ribosomal subunit nuclear export > NOC export complexes > component NOC1/SWA2 (2):
TRITD6Av1G131210, TRITD6Bv1G123620

Protein biosynthesis > ribosome biogenesis > large ribosomal subunit (LSU) > LSU processome > pre-60S ribosomal subunit nuclear export > NOC export complexes > component NOC2 (4):
TRITD5Bv1G006260 TRITD1Av1G105800 TRITD5Av1G007760 TRITD1Bv1G106280

Protein biosynthesis > ribosome biogenesis > large ribosomal subunit (LSU) > LSU processome > pre-60S ribosomal subunit nuclear export > NOC export complexes > component NOC3 (4):
TRITD2Av1G257900, TRITD2Bv1G220280, TRITD5Av1G053560, TRITD5Bv1G048970
